27 > 6 > 2 > 4 > 2 > 1
Solanum tuberosum, MapMan bin assignment (Mercator4 v7, UniTato)

Identifier: 27.6.2.4.2.1
Parent bin: Multi-process regulation > phosphoinositide signalling > phosphoinositide homeostasis > phosphatidylinositol 5-kinase activities > PIKfyve lipid kinase complex

Genes assigned to this bin (7):
Soltu.DM.03G037360, Soltu.DM.04G002640, Soltu.DM.05G004760, Soltu.DM.06G019910, Soltu.DM.07G006380, Soltu.DM.11G010360, Soltu.DM.12G008850
